Lipoprotein biosynthesis (diacylglyceryl transfer) in Actinoplanes philippinensis

Class: Protein modification. Proteins placed by automatic annotation (unreviewed entries).

Member: phosphatidylglycerol--prolipoprotein diacylglyceryl transferase (EC 2.5.1.145). Genes: lgt (SAMN05421541_102343, A0A1I2BIZ2)
  L-cysteinyl-[prolipoprotein] + a 1,2-diacyl-sn-glycero-3-phospho-(1'-sn-glycerol) = an S-1,2-diacyl-sn-glyceryl-L-cysteinyl-[prolipoprotein] + sn-glycerol 1-phosphate + H(+) [RHEA:56712]
